Polypeptide chain elongation in Sphingomonas parapaucimobilis NBRC 15100

Class: Protein biosynthesis. Proteins placed by automatic annotation (unreviewed entries).

Other members. Genes: efp (SP5_007_00380, A0A0A1W355)
